# Protein translocation > nucleus > nucleocytoplasmic transport > RanGDP-specific nuclear import factor (NTF2)

Organism: Tripterygium wilfordii
Source: MapMan bin assignment (PLAZA 5.0)

Genes assigned to this bin (4):
TWI18G1053, TWI36G0147, TWI38G0445, TWI75G1016

Identifier: 23.5.1.6
Parent bin: Protein translocation > nucleus > nucleocytoplasmic transport
